A KEGG organism pathway
Organism: Cyanistes caeruleus (blue tit) (Eukaryotes > Animals > Birds > Passeriformes)
Genes are placed on KEGG's reference pathway by orthology. The organism may not use every step.

Interactions and regulation (reference wiring, genes placed by orthology):
  Key: -> activation, -| inhibition, => induced expression, =| repressed expression, --- binding, -+- dissociation, ..> indirect effect, -/- lost interaction, ... state change.
  Calcium cation -> CALM2 group (CALM2, CALM1, CALML4, 111923171 [CALM])
  CALM2 group -> MYLK4 group (MYLK4, MYLK, MYLK3, MYLK2, 111940063 [MYLK])
  MYLK4 group -> MYL9 (phosphorylation)
  AGT -> AGTR1
  AGTR1 -> GNAQ/GNA11; GNA12/GNA13
  GNAQ/GNA11 -> PLA2G1B group (PLA2G1B, PLA2G12A, PLA2G10, PLA2G12B, PROCA1, PLA2G4A, PLA2G4F, PLA2G6, 111938461 [PLA2G], 111938462 [PLA2G], 111938524 [PLA2G], 111939398 [PLA2G], 111930078 [PLA2G4], 111930079 [PLA2G4], 111930225 [PLA2G4], 111930226 [PLA2G4], 111930228 [PLA2G4], 111930229 [PLA2G4], 111930230 [PLA2G4]); PLCB1/PLCB4/PLCB2
  PLA2G1B group -> Arachidonate
  PLCB1/PLCB4/PLCB2 -> D-myo-Inositol 1,4,5-trisphosphate; Diacylglycerol
  D-myo-Inositol 1,4,5-trisphosphate -> ITPR1/ITPR2/ITPR3
  Diacylglycerol -> PRKCA group (PRKCA, PRKCB, PRKCD, PRKCE, PRKCH, PRKCQ)
  PRKCA group -> BRAF/RAF1
  BRAF/RAF1 -> MAP2K1/MAP2K2 (phosphorylation)
  MAP2K1/MAP2K2 -> MAPK1 (phosphorylation)
  MAPK1 -> CALD1 (phosphorylation)
  GNA12/GNA13 -> AVPR1B; ARHGEF12
  AVPR1B -> GNAQ/GNA11
  ARHGEF12 -> RHOA
  RHOA -> ROCK1/ROCK2
  ROCK1/ROCK2 -| PPP1CB group (PPP1CB, PPP1CC, PPP1R12A, PPP1R12B)
  PPP1CB group -| MYL9 (dephosphorylation)
  L-Noradrenaline -> ADRA1A/ADRA1B/ADRA1D
  ADRA1A/ADRA1B/ADRA1D -> GNAQ/GNA11; GNA12/GNA13
  20-HETE -| KCNMA1/KCNMB1/KCNMB2
  the complex of MYL9 + MYH9/MYH11/MYH10 --- ACTA2
  EDN1/EDN2/EDN3 -> EDNRA
  EDNRA -> GNAQ/GNA11; GNA12/GNA13
  Adenosine -> ADORA2A/ADORA2B
  ADORA2A/ADORA2B -> GNAS
  GNAS -> ADCY1 group (ADCY1, ADCY2, ADCY5, ADCY6, ADCY7, ADCY8, ADCY9, 111925137 [ADCY8])
  ADCY1 group -> 3',5'-Cyclic AMP
  3',5'-Cyclic AMP -> PRKACB
  PRKACB -> KCNMA1/KCNMB1/KCNMB2
  PRKACB -| MYLK4 group; ITPR1/ITPR2/ITPR3
  111930560 [CALC] -> CALCRL group (CALCRL, RAMP1, RAMP2, RAMP3, 111931705 [CALCRL])
  CALCRL group -> GNAS
  ADM -> CALCRL group
  14,15-EET/11,12-EET/8,9-EET -> KCNMA1/KCNMB1/KCNMB2
  the complex of MYH9/MYH11/MYH10 + MYL9 -+- ACTA2
  NPPC -> NPR2/111941232 [NPR2]
  Nitric oxide -> GUCY1A2 group (GUCY1A2, GUCY1A1, GUCY1B1, 111933549 [GUCY1B])
  GUCY1A2 group -> 3',5'-Cyclic GMP
  IRAG1 -| ITPR1/ITPR2/ITPR3

Genes:
  ADRA1A (111938797): alpha-1A adrenergic receptor [K04135]
  ADRA1B (111935785): alpha-1B adrenergic receptor [K04136]
  ADRA1D (111929107): alpha-1D adrenergic receptor [K04137]
  AGT (111926123): angiotensinogen-like isoform X1 [K09821]
  AGT (111926896): angiotensinogen isoform X1 [K09821]
  AGTR1 (111933486): type-1 angiotensin II receptor [K04166]
  EDN1 (111923790): endothelin-1 [K16366]
  EDN2 (111938943): endothelin-2-like [K16367]
  EDN3 (111938178): endothelin-3 [K05227]
  EDNRA (111928842): endothelin-1 receptor [K04197]
  AVPR1B (111939677): vasopressin V1b receptor [K04227]
  GNAQ (111940710): guanine nucleotide-binding protein G(q) subunit alpha [K04634]
  GNA11 (111940370): guanine nucleotide-binding protein subunit alpha-11 [K04635]
  PLA2G1B (111936596): phospholipase A2 [K01047; EC 3.1.1.4]
  PLA2G12A (111927777): group XIIA secretory phospholipase A2 [K01047; EC 3.1.1.4]
  PLA2G10 (111936259): group 10 secretory phospholipase A2 [K01047; EC 3.1.1.4]
  PLA2G12B (111931457): group XIIB secretory phospholipase A2-like protein isoform X1 [K01047; EC 3.1.1.4]
  PROCA1 (111937947): protein PROCA1 [K01047; EC 3.1.1.4]
  111938461: phospholipase A2, membrane associated-like [K01047; EC 3.1.1.4]
  111938462: LOW QUALITY PROTEIN: group IIE secretory phospholipase A2-like [K01047; EC 3.1.1.4]
  111938524: basic phospholipase A2 2-like [K01047; EC 3.1.1.4]
  111939398: phospholipase A2-like [K01047; EC 3.1.1.4]
  PLA2G4A (111932478): cytosolic phospholipase A2 [K16342; EC 3.1.1.4]
  111930078: cytosolic phospholipase A2 epsilon-like [K16342; EC 3.1.1.4]
  111930079: cytosolic phospholipase A2 epsilon-like [K16342; EC 3.1.1.4]
  PLA2G4F (111930080): cytosolic phospholipase A2 zeta [K16342; EC 3.1.1.4]
  111930225: cytosolic phospholipase A2 epsilon-like [K16342; EC 3.1.1.4]
  111930226: cytosolic phospholipase A2 epsilon-like [K16342; EC 3.1.1.4]
  111930228: cytosolic phospholipase A2 epsilon-like [K16342; EC 3.1.1.4]
  111930229: cytosolic phospholipase A2 epsilon-like [K16342; EC 3.1.1.4]
  111930230: cytosolic phospholipase A2 epsilon-like [K16342; EC 3.1.1.4]
  PLA2G6 (111931233): 85/88 kDa calcium-independent phospholipase A2 [K16343; EC 3.1.1.4]
  KCNMA1 (111931041): calcium-activated potassium channel subunit alpha-1 isoform X1 [K04936]
  KCNMB1 (111935675): calcium-activated potassium channel subunit beta-1 [K04937]
  KCNMB2 (111933348): calcium-activated potassium channel subunit beta-2 isoform X1 [K04938]
  CACNA1C (111928486): voltage-dependent L-type calcium channel subunit alpha-1C [K04850]
  CACNA1D (111935128): voltage-dependent L-type calcium channel subunit alpha-1D isoform X1 [K04851]
  CACNA1S (111939717): voltage-dependent L-type calcium channel subunit alpha-1S [K04857]
  CALM2 (111927637): calmodulin [K02183]
  CALM1 (111929893): calmodulin-1 [K02183]
  111923171: calmodulin, striated muscle [K02183]
  CALML4 (111943688): calmodulin-like protein 4 [K02183]
  111940063: myosin light chain kinase, smooth muscle-like isoform X1 [K00907; EC 2.7.11.18]
  MYLK4 (111923845): myosin light chain kinase family member 4 isoform X1 [K00907; EC 2.7.11.18]
  MYLK (111932252): LOW QUALITY PROTEIN: myosin light chain kinase, smooth muscle [K00907; EC 2.7.11.18]
  MYLK3 (111934649): myosin light chain kinase 3 [K00907; EC 2.7.11.18]
  MYLK2 (111938138): myosin light chain kinase 2, skeletal/cardiac muscle [K00907; EC 2.7.11.18]
  MYL9 (111938346): myosin regulatory light polypeptide 9 [K12755]
  MYH9 (111935545): myosin-9 [K10352]
  MYH11 (111935975): myosin-11 isoform X1 [K10352]
  MYH10 (111937190): myosin-10 isoform X1 [K10352]
  PLCB1 (111926455): 1-phosphatidylinositol 4,5-bisphosphate phosphodiesterase beta-1 [K05858; EC 3.1.4.11]
  PLCB4 (111926460): 1-phosphatidylinositol 4,5-bisphosphate phosphodiesterase beta-4 isoform X1 [K05858; EC 3.1.4.11]
  PLCB2 (111930495): 1-phosphatidylinositol 4,5-bisphosphate phosphodiesterase beta-2 isoform X1 [K05858; EC 3.1.4.11]
  ITPR1 (111934931): inositol 1,4,5-trisphosphate receptor type 1 isoform X1 [K04958]
  ITPR2 (111930014): inositol 1,4,5-trisphosphate receptor type 2 [K04959]
  ITPR3 (111939798): inositol 1,4,5-trisphosphate receptor type 3 [K04960]
  PRKCA (111937433): protein kinase C alpha type isoform X1 [K02677; EC 2.7.11.13]
  PRKCB (111936199): protein kinase C beta type isoform X1 [K19662; EC 2.7.11.13]
  PRKCD (111935183): protein kinase C delta type isoform X1 [K06068; EC 2.7.11.13]
  PRKCE (111927602): protein kinase C epsilon type isoform X1 [K18050; EC 2.7.11.13]
  PRKCH (111929716): protein kinase C eta type [K18051; EC 2.7.11.13]
  PRKCQ (111923214): protein kinase C theta type [K18052; EC 2.7.11.13]
  BRAF (111936843): serine/threonine-protein kinase B-raf [K04365; EC 2.7.11.1]
  RAF1 (111935240): RAF proto-oncogene serine/threonine-protein kinase isoform X1 [K04366; EC 2.7.11.1]
  MAP2K1 (111933966): dual specificity mitogen-activated protein kinase kinase 1 [K04368; EC 2.7.12.2]
  MAP2K2 (111940193): dual specificity mitogen-activated protein kinase kinase 2 [K04369; EC 2.7.12.2]
  MAPK1 (111936534): mitogen-activated protein kinase 1 [K04371; EC 2.7.11.24]
  CALD1 (111928176): LOW QUALITY PROTEIN: caldesmon [K12327]
  ACTA2 (111931165): actin, aortic smooth muscle [K12313]
  PPP1CB (111927633): serine/threonine-protein phosphatase PP1-beta catalytic subunit isoform X1 [K06269; EC 3.1.3.16]
  PPP1CC (111936713): serine/threonine-protein phosphatase PP1-gamma catalytic subunit [K06269; EC 3.1.3.16]
  PPP1R12A (111933170): protein phosphatase 1 regulatory subunit 12A isoform X1 [K06270]
  PPP1R12B (111939610): protein phosphatase 1 regulatory subunit 12B isoform X1 [K12329]
  GNA12 (111936095): guanine nucleotide-binding protein subunit alpha-12 [K04346]
  GNA13 (111937573): guanine nucleotide-binding protein subunit alpha-13 [K04639]
  ARHGEF12 (111939314): rho guanine nucleotide exchange factor 12 isoform X1 [K07532]
  RHOA (111935135): transforming protein RhoA [K04513]
  ROCK1 (111924950): rho-associated protein kinase 1 isoform X1 [K04514; EC 2.7.11.39]
  ROCK2 (111925960): rho-associated protein kinase 2 isoform X1 [K17388; EC 2.7.11.39]
  ADORA2A (111936631): adenosine receptor A2a isoform X1 [K04266]
  ADORA2B (111937793): adenosine receptor A2b [K04267]
  111930560: calcitonin isoform X1 [K12332]
  ADM (111945949): ADM [K12333]
  111931705: calcitonin gene-related peptide type 1 receptor-like [K04577]
  CALCRL (111931909): calcitonin gene-related peptide type 1 receptor-like [K04577]
  RAMP1 (111931690): receptor activity-modifying protein 1 [K08447]
  RAMP2 (111942736): receptor activity-modifying protein 2 [K08448]
  RAMP3 (111923700): receptor activity-modifying protein 3 [K08449]
  GNAS (111938030): guanine nucleotide-binding protein G(s) subunit alpha [K04632]
  ADCY1 (111923918): adenylate cyclase type 1 [K08041; EC 4.6.1.1]
  ADCY2 (111925673): adenylate cyclase type 2 isoform X1 [K08042; EC 4.6.1.1]
  ADCY5 (111932249): adenylate cyclase type 5 [K08045; EC 4.6.1.1]
  ADCY6 (111940536): adenylate cyclase type 6 [K08046; EC 4.6.1.1]
  ADCY7 (111934618): LOW QUALITY PROTEIN: adenylate cyclase type 7 [K08047; EC 4.6.1.1]
  111925137: adenylate cyclase type 8 isoform X1 [K08048; EC 4.6.1.1]
  ADCY8 (111925138): adenylate cyclase type 8-like [K08048; EC 4.6.1.1]
  ADCY9 (111935874): adenylate cyclase type 9 isoform X1 [K08049; EC 4.6.1.1]
  PRKACB (111932863): cAMP-dependent protein kinase catalytic subunit beta isoform X1 [K04345; EC 2.7.11.11]
  NPPA (111938715): natriuretic peptides A [K12334]
  NPPC (111938706): C-type natriuretic peptide [K12336]
  NPR2 (111940997): atrial natriuretic peptide receptor 2 [K12324; EC 4.6.1.2]
  111941232: atrial natriuretic peptide receptor 2-like [K12324; EC 4.6.1.2]
  IRAG1 (111930523): protein MRVI1 isoform X1 [K12337]
  GUCY1A2 (111924184): LOW QUALITY PROTEIN: guanylate cyclase soluble subunit alpha-2 [K12318; EC 4.6.1.2]
  GUCY1A1 (111927848): guanylate cyclase soluble subunit alpha-3 [K12318; EC 4.6.1.2]
  GUCY1B1 (111927850): guanylate cyclase soluble subunit beta-1 [K12319; EC 4.6.1.2]
  111933549: guanylate cyclase soluble subunit beta-2-like [K12319; EC 4.6.1.2]

Name of this pathway: Vascular smooth muscle contraction - Cyanistes caeruleus (blue tit)
KEGG pathway ccae04270
Class: Organismal Systems > Circulatory system
